Caffeine metabolism - Molothrus aeneus (bronzed cowbird)
KEGG pathway maen00232
Organism: Molothrus aeneus (bronzed cowbird) (Eukaryotes > Animals > Birds > Passeriformes)
Genes are placed on KEGG's reference pathway by orthology. The organism may not use every step.
Only part of this genome's gene assignments is listed here.
Class: Metabolism > Biosynthesis of other secondary metabolites

[Reactions]
* 1-Methylxanthine => 1-Methyluric acid. 1-Methylxanthine + H2O + Oxygen <=> 1-Methyluric acid + Hydrogen peroxide (R07942, EC 1.17.3.2). Catalysed by xanthine dehydrogenase/oxidase: XDH (136555174).
* 1,3,7-Trimethyluric acid => 3,6,8-Trimethylallantoin. 1,3,7-Trimethyluric acid + Oxygen + 2 H2O <=> 3,6,8-Trimethylallantoin + CO2 + Hydrogen peroxide (R07981, EC 1.7.3.3). Catalysed by urate oxidase: 136560291.
* 1,7-Dimethylxanthine => 1,7-Dimethyluric acid. 1,7-Dimethylxanthine + Oxygen + H2O <=> 1,7-Dimethyluric acid + Hydrogen peroxide (R07977, EC 1.17.3.2). Catalysed by xanthine dehydrogenase/oxidase: XDH.
* Theobromine => 3,7-Dimethyluric acid. Theobromine + H2O + Oxygen <=> 3,7-Dimethyluric acid + Hydrogen peroxide (R07978, EC 1.17.3.2). Catalysed by xanthine dehydrogenase/oxidase: XDH.
* 7-Methylxanthine => 7-Methyluric acid. 7-Methylxanthine + Oxygen + H2O <=> 7-Methyluric acid + Hydrogen peroxide (R07979, EC 1.17.3.2). Catalysed by xanthine dehydrogenase/oxidase: XDH.
